Pathway: Methane metabolism - Corynebacterium variabile
KEGG pathway cva00680
Organism: Corynebacterium variabile (Prokaryotes > Bacteria > Actinomycetota > Corynebacterium)
Derived from the reference map by orthology, which does not show that the pathway is active here.
Class: Metabolism > Energy metabolism

Methane is metabolized principally by methanotrophs and methanogens in the global carbon cycle. Methanotrophs consume methane as the only source of carbon, while methanogens produce methane as a metabolic byproduct. Methylotrophs, which are microorganisms that can obtain energy for growth by oxidizing one-carbon compounds, such as methanol and methane, are situated between methanotrophs and methanogens. Methanogens can obtain energy for growth by converting a limited number of substrates to methane under anaerobic conditions. Three types of methanogenic pathways are known: CO2 to methane, methanol to methane, and acetate to methane. Methanogens use 2-mercaptoethanesulfonate (CoM; coenzyme M) as the terminal methyl carrier in methanogenesis and have four enzymes for CoM biosynthesis. Coenzyme B-Coenzyme M heterodisulfide reductase (Hdr), requiring for the final reaction steps of methanogenic pathway, is divided into two types: cytoplasmic HdrABC in most methanogens and membrane-bound HdrED in Methanosarcina species. In methanotrophs and methyltrophs methane is oxidized to form formaldehyde, which is at the diverging point for further oxidation to CO2 for energy source and assimilation for biosynthesis. There are three pathways that convert formaldehyde to C2 or C3 compounds: serine pathway, ribulose monophosphate pathway, and xylulose monophosphate pathway. The first two pathways are found in prokaryotes and the third is found in yeast. As a special case of methylotrophs, various amines can be used as carbon sources in trimethylamine metabolism.

Serine biosynthesis, glycerate-3P => serine (module M00020, complete in this genome):
1. 3-Phospho-D-glycerate => 3-Phosphonooxypyruvate. 3-Phospho-D-glycerate + NAD+ <=> 3-Phosphonooxypyruvate + NADH + H+ (R01513, EC 1.1.1.95). Catalysed by D-3-phosphoglycerate dehydrogenase / 2-oxoglutarate reductase: serA (CVAR_1777).
2. 3-Phosphonooxypyruvate => O-Phospho-L-serine. O-Phospho-L-serine + 2-Oxoglutarate <=> 3-Phosphonooxypyruvate + L-Glutamate (R04173, EC 2.6.1.52). Catalysed by phosphoserine aminotransferase: serC (CVAR_0631).
3. O-Phospho-L-serine => L-Serine. O-Phospho-L-serine + H2O <=> L-Serine + Orthophosphate (R00582, EC 3.1.3.3). Catalysed by phosphoserine phosphatase: serB (CVAR_0725).

Formaldehyde assimilation, ribulose monophosphate pathway (module M00345, partly present):
1. D-Ribulose 5-phosphate + Formaldehyde => D-arabino-Hex-3-ulose 6-phosphate. Reaction R05338. No gene is listed for this step.
2. D-arabino-Hex-3-ulose 6-phosphate => D-Fructose 6-phosphate. Reaction R05339. No gene is listed for this step.
3. D-Fructose 6-phosphate => D-Fructose 1,6-bisphosphate. ATP + D-Fructose 6-phosphate <=> ADP + D-Fructose 1,6-bisphosphate (R00756, EC 2.7.1.11). Catalysed by ATP-dependent phosphofructokinase / diphosphate-dependent phosphofructokinase: pfkA (CVAR_1795).
4. D-Fructose 1,6-bisphosphate <=> D-Glyceraldehyde 3-phosphate. D-Fructose 1,6-bisphosphate <=> Glycerone phosphate + D-Glyceraldehyde 3-phosphate (R01068, EC 4.1.2.13). Catalysed by fructose-bisphosphate aldolase, class II: fda (CVAR_0399).

Further reactions:
- Glycine => L-Serine. 5,10-Methylenetetrahydrofolate + Glycine + H2O <=> Tetrahydrofolate + L-Serine (R00945, EC 2.1.2.1). Catalysed by glycine hydroxymethyltransferase: glyA (CVAR_1937).
- 2-Phospho-D-glycerate <=> Phosphoenolpyruvate. 2-Phospho-D-glycerate <=> Phosphoenolpyruvate + H2O (R00658, EC 4.2.1.11). Catalysed by enolase 1/2/3: eno (CVAR_2008).
- Phosphoenolpyruvate => Oxaloacetate. Orthophosphate + Oxaloacetate <=> H2O + Phosphoenolpyruvate + CO2 (R00345, EC 4.1.1.31). Catalysed by phosphoenolpyruvate carboxylase: ppc (CVAR_1480).
- Oxaloacetate => (S)-Malate. (S)-Malate + NAD+ <=> Oxaloacetate + NADH + H+ (R00342, EC 1.1.1.37). Catalysed by malate dehydrogenase: mdh (CVAR_0899).
- Acetate <=> Acetyl phosphate. ATP + Acetate <=> ADP + Acetyl phosphate (R00315, EC 2.7.2.1). Catalysed by acetate kinase: ack (CVAR_0456).
- Acetyl phosphate <=> Acetyl-CoA. Acetyl-CoA + Orthophosphate <=> CoA + Acetyl phosphate (R00230, EC 2.3.1.8). Catalysed by phosphate acetyltransferase: pta (CVAR_0455).
- (2R)-3-Sulfolactate => 3-Sulfopyruvate. (2R)-3-Sulfolactate + NAD+ <=> 3-Sulfopyruvate + NADH + H+ (R07136, EC 1.1.1.37). Catalysed by malate dehydrogenase: mdh.
- D-Fructose 1,6-bisphosphate => D-Fructose 6-phosphate. D-Fructose 1,6-bisphosphate + H2O <=> D-Fructose 6-phosphate + Orthophosphate (R00762, EC 3.1.3.11). Catalysed by fructose-1,6-bisphosphatase II: pfkB (CVAR_1921).
- L-Serine => 5,10-Methylenetetrahydromethanopterin. L-Serine + 5,6,7,8-Tetrahydromethanopterin <=> 5,10-Methylenetetrahydromethanopterin + Glycine + H2O (R09099, EC 2.1.2.1). Catalysed by glycine hydroxymethyltransferase: glyA.
- 2-Phospho-D-glycerate <=> 3-Phospho-D-glycerate (R01518, EC 5.4.2.11). Catalysed by 2,3-bisphosphoglycerate-dependent phosphoglycerate mutase: gpmA (CVAR_2749).
- Pyruvate => Phosphoenolpyruvate. ATP + Pyruvate + H2O <=> AMP + Phosphoenolpyruvate + Orthophosphate (R00199, EC 2.7.9.2). Catalysed by pyruvate, water dikinase: ppsA (CVAR_0589).

Compounds on the reference map, across all species:
CO2; Pyruvate; Acetyl-CoA; Acetate; Oxaloacetate; Glycine; Glyoxylate; Formate; L-Serine; Formaldehyde; Phosphoenolpyruvate; L-Tyrosine; D-Fructose 6-phosphate; Tetrahydrofolate; Glycerone phosphate; D-Glyceraldehyde 3-phosphate; Methanol; 5,10-Methylenetetrahydrofolate; (S)-Malate; Hydroxypyruvate; Glycerone; 3-Phospho-D-glycerate; D-Ribulose 5-phosphate; Methylamine; Acetyl phosphate; D-Xylulose 5-phosphate; CO; D-Glycerate; 2-Oxoadipate; D-Fructose 1,6-bisphosphate; Tyramine; Dimethylamine; Trimethylamine; Sulfoacetaldehyde; 2-Phospho-D-glycerate; Methanofuran; Coenzyme F420; Formylmethanofuran; O-Phospho-L-serine; S-Formylglutathione; N-Methyl-L-glutamate; Reduced coenzyme F420; Trimethylamine N-oxide; 5,6,7,8-Tetrahydromethanopterin; 5-Formyl-5,6,7,8-tetrahydromethanopterin; Methane; 3-Phosphonooxypyruvate; Coenzyme M; 2-(Methylthio)ethanesulfonate; 5,10-Methenyltetrahydromethanopterin; L-Malyl-CoA; 5,10-Methylenetetrahydromethanopterin; 5-Methyl-5,6,7,8-tetrahydromethanopterin; Coenzyme B; 5-Amino-6-(1-D-ribitylamino)uracil; Coenzyme M 7-mercaptoheptanoylthreonine-phosphate heterodisulfide; 3-Sulfopyruvate; D-arabino-Hex-3-ulose 6-phosphate; (2R)-O-Phospho-3-sulfolactate; (2R)-3-Sulfolactate; S-(Hydroxymethyl)glutathione; (R)-(Homo)2-citrate; 2-Oxopimelate; 2-Oxosuberate; 7-Oxoheptanoic acid; 7-Mercaptoheptanoic acid; 7-Mercaptoheptanoylthreonine; (-)-threo-Iso(homo)2-citrate; (R)-(Homo)3-citrate; (-)-threo-Iso(homo)3-citrate; 5-Methyl-H4SPT; Tetrahydrosarcinapterin; Coenzyme F420-3; Coenzyme F420-1; Coenzyme F420-0; 7,8-Didemethyl-8-hydroxy-5-deazariboflavin; (2S)-Lactyl-2-diphospho-5'-guanosine; (2S)-2-Phospholactate; cis-(Homo)2-aconitate; cis-(Homo)3-aconitate; gamma-Glutamyltyramine; (5-Formylfuran-3-yl)methyl phosphate; [5-(Aminomethyl)furan-3-yl]methyl phosphate; [5-(Aminomethyl)furan-3-yl]methyl diphosphate; (4-{4-[2-(gamma-L-Glutamylamino)ethyl]phenoxymethyl}furan-2-yl)methanamine; 5-Amino-5-(4-hydroxybenzyl)-6-(D-ribitylimino)-5,6-dihydrouracil; Dehydro coenzyme F420-0; Enolpyruvoyl-2-diphospho-5'-guanosine

Modules complete in this genome:
- Serine biosynthesis, glycerate-3P => serine (M00020)

Related pathways:
- Glycolysis / Gluconeogenesis; Pentose phosphate pathway; Glycine, serine and threonine metabolism; Lysine biosynthesis; Glyoxylate and dicarboxylate metabolism; Other carbon fixation pathways; Riboflavin metabolism; Folate biosynthesis; Nitrogen metabolism; Sulfur metabolism
